EMBL GEMs Asticcacaulis taihuensis CGMCC 1 3431, a genome-scale metabolic model of Asticcacaulis taihuensis CGMCC 1 3431: subsystems with one or two reactions
The model file names no subsystems; reactions are grouped by the subsystem or pathway that their identifiers have in BiGG, VMH, KEGG or MetaCyc, so a group may be only a fragment of its pathway.

Benzoate degradation
- Coenzyme A + 3-Oxoadipyl-CoA -> Acetyl-CoA + Succinyl-CoA in the cytosol. 3-oxoadipyl-CoA thiolase (EC 2.3.1.174), encoded by WP_090645341.1.

Urea cycle and metabolism of amino groups
- 4-Aminobutanal + H2O + Nicotinamide adenine dinucleotide phosphate -> 4-Aminobutanoate + 2 H+ + Nicotinamide adenine dinucleotide phosphate - reduced in the cytosol. 4-Aminobutyraldehyde:NAD+ oxidoreductase (EC 1.2.1.3), encoded by WP_090645763.1.

Pentose and glucuronate interconversions
- 2 H2O + Alpha-L-Arabinan (3 subunits) -> 3 L-Arabinose in the extracellular space. Alpha-N-arabinofuranosidase, encoded by WP_090645858.1.

Carbohydrate Metabolism
- (S)-2-Acetolactate + H+ -> CO2 + R Acetoin in the cytosol. Acetolactate decarboxylase (EC 4.1.1.5), no gene assigned.

Fatty Acid Degradation
- Crotonoyl-CoA + H+ + Nicotinamide adenine dinucleotide - reduced -> Butanoyl-CoA + Nicotinamide adenine dinucleotide in the cytosol. Acyl-CoA dehydrogenase (butanoyl-CoA) (EC 1.3.99.2), encoded by WP_090644547.1.
- H+ + Trans-Hex-2-enoyl-CoA + Nicotinamide adenine dinucleotide - reduced -> Hexanoyl-CoA (n-C6:0CoA) + Nicotinamide adenine dinucleotide in the cytosol. Acyl-CoA dehydrogenase (hexanoyl-CoA) (EC 1.3.1.44), encoded by WP_090644547.1.

Nucleotides and nucleic acids
- ATP + Deoxycytidine -> ADP + DCMP + H+ in the cytosol. Deoxycytidine kinase (EC 2.7.1.145, 2.7.1.213, 2.7.1.74), no gene assigned.
- ATP + N2-Formyl-N1-(5-phospho-D-ribosyl)glycinamide + L-Glutamine + H2O -> ADP + 2-(Formamido)-N1-(5-phospho-D-ribosyl)acetamidine + L-Glutamate + 2 H+ + Phosphate in the cytosol. Phosphoribosylformylglycinamidine synthase (EC 6.3.5.3), encoded by WP_090647928.1 and WP_090647932.1 and WP_090647935.1.

Nucleotide Metabolism
- AMP + Inorganic triphosphate <-> ADP + Diphosphate in the cytosol. Adenylate kinase (Inorganic triphosphate) (EC 2.7.4.3), encoded by WP_090650550.1.
- ATP + Ammonium + UTP -> ADP + CTP + 2 H+ + Phosphate in the cytosol. CTP synthase  NH3 (EC 6.3.4.2), encoded by WP_090643222.1.

Coenzymes and prosthetic groups
- 5-amino-1-(5-phospho-D-ribosyl)imidazole + H2O -> 4-Amino-5-hydroxymethyl-2-methylpyrimidine + Glycolaldehyde + 0.5 O2 + Phosphate in the cytosol. 4 amino 5 hydroxymethyl 2 methylpyrimidine synthetase, encoded by WP_090644425.1.

Purine metabolism (De novo)
- 5-amino-1-(5-phospho-D-ribosyl)imidazole + ATP + CO2 + H2O -> 5-amino-1-(5-phospho-D-ribosyl)imidazole-4-carboxylate + ADP + 2 H+ + Phosphate in the cytosol. Phosphoribosylaminoimidazole carboxylase  ATP dependent, encoded by WP_090644129.1 and WP_090644132.1.

TCA cycle
- Nicotinamide adenine dinucleotide + Dihydrolipoamide -> H+ + Nicotinamide adenine dinucleotide - reduced + Lipoamide in the cytosol. Pyruvate dehydrogenase (dihydrolipoamide dehydrogenase) reversible (EC 1.8.1.4), encoded by WP_090643197.1 or WP_090646314.1 or WP_090647058.1.
- 2-Oxoglutarate + H+ + Lipoamide <-> CO2 + S Succinyldihydrolipoamide in the cytosol. Oxoglutarate dehydrogenase (lipoamide) (EC 1.2.4.2), encoded by WP_090647399.1.

Amino Acid Metabolism
- L-Alanine + H2O + Nicotinamide adenine dinucleotide -> H+ + Nicotinamide adenine dinucleotide - reduced + Ammonium + Pyruvate in the cytosol. L-alanine dehydrogenase (EC 1.4.1.1), encoded by WP_090644719.1.
- N2-Acetyl-L-ornithine + L-Glutamate <-> N-Acetyl-L-glutamate + Ornithine in the cytosol. Ornithine transacetylase (EC 2.3.1.35), encoded by WP_090646815.1.

Stickland Reaction
- 2-Oxoglutarate + D-Alanine <-> D-Glutamate + Pyruvate in the cytosol. D-alanine transaminase (EC 2.6.1.21), encoded by WP_090643155.1.

Glycerolipid metabolism
- D-Glyceraldehyde + H+ + Nicotinamide adenine dinucleotide phosphate - reduced -> Glycerol + Nicotinamide adenine dinucleotide phosphate in the cytosol. Alcohol dehydrogenase  glycerol  NADP (EC 1.1.1.72), encoded by WP_090650042.1.
- D-Glyceraldehyde + H2O + Nicotinamide adenine dinucleotide -> (R)-Glycerate + 2 H+ + Nicotinamide adenine dinucleotide - reduced in the cytosol. D-Glyceraldehyde dehydrogenase (EC 1.2.1.3), encoded by WP_090645763.1.

Redox Metabolism
- Formaldehyde + H2O + Nicotinamide adenine dinucleotide -> Formate + 2 H+ + Nicotinamide adenine dinucleotide - reduced in the cytosol. Aldehyde dehydrogenase  formaldehyde  NAD (EC 1.2.1.46), encoded by WP_090649949.1.

Starch metabolism
- 199 H2O + Amylose (n=300 repeat units, alpha-1,4-glc) -> 100 D-Glucose + 100 Maltose in the extracellular space. Amylose hydrolysis by alpha-1,4-amylase, encoded by WP_090644403.1.

Cellulose Metabolism
- Phosphate + Cellobiose <-> D-Glucose 1-phosphate + D-Glucose in the cytosol. Cellobiose phosphorylase (EC 2.4.1.20), encoded by WP_090644081.1.
- 124 H2O + Celluose (n=500 repeating units, beta-1,4 glc) -> 125 Cellulose (n=4 repeating units) in the extracellular space. Endoglucanase (beta-1,4 glc) (extracellular), encoded by WP_090650658.1.

Membrane bioenergetics
- 4 H+ [cytosol] + 0.5 O2 [cytosol] + Menaquinol 7 [cytosol] -> H2O [cytosol] + 4 H+ [extracellular space] + Menaquinone 7 [cytosol]. Menauinol oxidase  72 protons, no gene assigned.
- H+ + Nicotinamide adenine dinucleotide - reduced + Menaquinone 7 -> Nicotinamide adenine dinucleotide + Menaquinol 7 in the cytosol. NADH dehydrogenase  Menaquinone 7  no proton, encoded by WP_090649984.1.

Other Amino Acid Metabolism
- D-Alanine + H2O + O2 -> Hydrogen peroxide + Ammonium + Pyruvate in the cytosol. D amino acid oxidase (EC 1.4.3.3), encoded by WP_090647328.1.

Purine metabolism
- ATP + Deoxyguanosine -> ADP + DGMP + H+ in the cytosol. Deoxyguanosine kinase (EC 2.7.1.113, 2.7.1.145, 2.7.1.74), no gene assigned.

Riboflavin metabolism
- GTP + 3 H2O -> Formate + 2 H+ + Diphosphate + 2 5 Diamino 6 hydroxy 4 5 phosphoribosylamino pyrimidine in the cytosol. GTP cyclohydrolase II, encoded by WP_090643341.1.
- H+ + H2O + 2 5 Diamino 6 hydroxy 4 5 phosphoribosylamino pyrimidine -> 5-Amino-6-(5'-phosphoribosylamino)uracil + Ammonium in the cytosol. Diaminohydroxyphosphoribosylaminopyrimidine deaminase, encoded by WP_090643346.1 or WP_090650347.1.

Pyrimidine catabolism
- 5,6-dihydrouracil + Nicotinamide adenine dinucleotide phosphate <-> H+ + Nicotinamide adenine dinucleotide phosphate - reduced + Uracil in the cytosol. Dihydrouracil dehydrogenase (NADP) (EC 1.3.1.2), encoded by WP_090643163.1.

Methane metabolism
- Formate + Nicotinamide adenine dinucleotide -> CO2 + Nicotinamide adenine dinucleotide - reduced in the cytosol. Formate dehydrogenase (EC 1.2.1.2), encoded by WP_090647527.1 and WP_090647530.1.

Photosynthesis
- H+ + Nicotinamide adenine dinucleotide phosphate + 2 Reduced ferredoxin <-> Nicotinamide adenine dinucleotide phosphate - reduced + 2 Oxidized ferredoxin in the cytosol. Ferredoxin---NADP+ reductase (EC 1.18.1.2), no gene assigned.

Glycine, serine and threonine metabolism
- Glycine + H+ + Lipoylprotein -> CO2 + S Aminomethyldihydrolipoylprotein in the cytosol. Glycine-cleavage complex (EC 1.4.4.2), encoded by WP_090644366.1 and WP_090644369.1.

One carbon pool by folate
- 5,6,7,8-Tetrahydrofolate + S Aminomethyldihydrolipoylprotein -> 5,10-Methylenetetrahydrofolate + Ammonium + Dihydrolipolprotein in the cytosol. Glycine cleavage complex (EC 2.1.2.10), no gene assigned.

Glyoxylate and dicarboxylate metabolism
- Glyoxylate + H2O + Nicotinamide adenine dinucleotide -> 2 H+ + Nicotinamide adenine dinucleotide - reduced + Oxalate in the cytosol. Glyoxylate oxidase, encoded by WP_090645763.1.

Nitrogen metabolism
- CO2 + 5,10-Methylenetetrahydrofolate + Nicotinamide adenine dinucleotide - reduced + Ammonium -> Glycine + Nicotinamide adenine dinucleotide + 5,6,7,8-Tetrahydrofolate in the cytosol. GLYCL 2 (EC 2.1.2.10), encoded by WP_090644373.1.
- 2 H+ + Nitrate + 2 Reduced ferredoxin -> H2O + Nitrite + 2 Oxidized ferredoxin in the cytosol. Ferredoxin-nitrate reductase (EC 1.7.7.2), encoded by WP_090647721.1.

Glycogen Metabolism
- 1124 H2O + Glycogen (n=1500 repeat units) (glc alpha 1,4/6 glc) -> 750 D-Glucose + 375 Maltose in the extracellular space. Glycogen hydrolysis by samylases, encoded by WP_090644403.1.

Calvin cycle/Pentose phosphate pathway
- (R)-S-Lactoylglutathione <-> Reduced glutathione + Methylglyoxal in the cytosol. Glyoxalase I; Ni-dependent (EC 4.4.1.5), encoded by WP_090650001.1.

Glutathione metabolism
- 2 Reduced glutathione + Hydrogen peroxide -> Oxidized glutathione + 2 H2O in the cytosol. Glutathione peridoxase (EC 1.11.1.9), encoded by WP_090648291.1.

Terpenoid backbone biosynthesis
- Hydroxymethylglutaryl CoA -> Acetoacetate + Acetyl-CoA in the cytosol. Hydroxymethylglutaryl-CoA lyase (EC 4.1.3.4), encoded by WP_090649177.1.

Pyrimidine metabolism
- Cytidine + ITP -> CMP + H+ + IDP in the cytosol. ITP:cytidine 5'-phosphotransferase (EC 2.7.1.48), encoded by WP_090647847.1.
- ITP + Uridine -> H+ + IDP + UMP in the cytosol. Uridine kinase (ITP:Uridine) (EC 2.7.1.48), encoded by WP_090647847.1.

Laminarine Metabolism
- H2O + Laminaribiose -> 2 D-Glucose in the cytosol. Laminaribiase, encoded by WP_090645593.1 or WP_090647629.1.
- 14 H2O + Laminarin (n=30 repeat units, beta -1,3 glc) -> 15 Laminaribiose in the extracellular space. Laminarinase (extracellular), encoded by WP_090649039.1.

Polyprenyl Metabolism
- 2-C-methyl-D-erythritol 2,4-cyclodiphosphate + H+ -> 1-hydroxy-2-methyl-2-(E)-butenyl 4-diphosphate + H2O in the cytosol. 2C-methyl-D-erythritol 2,4 cyclodiphosphate dehydratase, encoded by WP_090650355.1.

1 2 Propanediol Catabolism
- Coenzyme A + Nicotinamide adenine dinucleotide + Propanal <-> H+ + Nicotinamide adenine dinucleotide - reduced + Propanoyl-CoA in the cytosol. Methylmalonate-semialdehyde dehydrogenase (propanol) (EC 1.2.1.87), encoded by WP_090644549.1.

Inositol Metabolism
- Coenzyme A + Malonate semialdehyde + Nicotinamide adenine dinucleotide -> Acetyl-CoA + CO2 + Nicotinamide adenine dinucleotide - reduced in the cytosol. Methylmalonate-semialdehyde dehydrogenase (malonic semialdehyde) (EC 1.2.1.27), encoded by WP_090644549.1.

NAD Metabolism
- ATP + Deamino-NAD+ + L-Glutamine + H2O -> AMP + L-Glutamate + H+ + Nicotinamide adenine dinucleotide + Diphosphate in the cytosol. Nicotinate-mononucleotide adenylyltransferase (EC 6.3.5.1), encoded by WP_090650064.1.

Other
- H+ + Ammonia <-> Ammonium in the cytosol. Ammomnium proton dissociation, spontaneous (no gene).

Biomass and maintenance functions
- ATP + H2O -> ADP + H+ + Phosphate in the cytosol. Nucleoside-triphosphatase (ATP) (EC 3.6.4.9), encoded by WP_090649765.1 or WP_090650245.1.
- ATP + H2O -> ADP + H+ + Phosphate in the cytosol. ATP maintenance requirement (EC 3.6.1.15, 3.6.1.3, 3.6.1.5), spontaneous (no gene).

Nitrite metabolism
- Nitrate + Reduced thioredoxin -> H2O + Nitrite + Oxidized thioredoxin in the cytosol. NTRARz, encoded by WP_090650057.1.

Aromatic Acid Breakdown
- Phenylacetic acid [extracellular space] <-> Phenylacetic acid [periplasm]. Phenylacetic acid transport via outer membrane porin, encoded by WP_090644036.1 or WP_090650261.1.

Gluconeogenesis
- H+ + Pyruvate + Lipoamide -> CO2 + S-Acetyldihydrolipoamide in the cytosol. Pyruvate dehydrogenase (lipoamide) (EC 1.2.4.1), encoded by WP_090643197.1.
- Coenzyme A + S-Acetyldihydrolipoamide <-> Acetyl-CoA + Dihydrolipoamide in the cytosol. Pyruvate dehydrogenase (dihydrolipoamide) reversible (EC 2.3.1.12), no gene assigned.

Respiration
- ATP + Diphosphate -> ADP + Inorganic triphosphate in the cytosol. Polyphosphate kinase, encoded by WP_090642895.1 or WP_090648264.1.
- ATP + Phosphate -> ADP + Diphosphate in the cytosol. Polyphosphate kinase, encoded by WP_090648264.1.

Putative Transporters
- H+ [extracellular space] + Phenylpropanoate [extracellular space] <-> H+ [cytosol] + Phenylpropanoate [cytosol]. 3-phenylpropionate transport via proton symport, reversible, encoded by WP_090644782.1.

Alternate Carbon source
- H2O + Raffinose -> D-Fructose + Melibiose in the periplasm. Raffinose hydrolase (EC 3.2.1.26), no gene assigned.

Secondary transporters
- H+ [extracellular space] + D-Sorbitol [extracellular space] -> H+ [cytosol] + D-Sorbitol [cytosol]. D sorbitol transport in via proton symport, encoded by WP_090644079.1.

Oxidoreduction of electron transfer metabolites
- H+ + Nicotinamide adenine dinucleotide phosphate - reduced + Succinyl-CoA <-> Coenzyme A + Nicotinamide adenine dinucleotide phosphate + Succinic semialdehyde in the cytosol. Succinyl-coA reductase (NADPH) (EC 1.2.1.76), encoded by WP_090648990.1.

SUC transport
- ATP [cytosol] + H2O [cytosol] + Sucrose [extracellular space] -> ADP [cytosol] + H+ [cytosol] + Phosphate [cytosol] + Sucrose [cytosol]. Sucrose transport in via ABC transport, no gene assigned.

Cofactor and Prosthetic Group Metabolism
- Hydrogen peroxide + Reduced thioredoxin -> 2 H2O + Oxidized thioredoxin in the cytosol. Hydrogen peroxide reductase (thioredoxin) (EC 1.11.1.16), encoded by WP_090648291.1 or (WP_090642945.1 and WP_090646889.1) or (WP_090642945.1 and WP_090650047.1).